L-arginine degradation via ADI pathway in Paenibacillus kribbensis

Class: Amino-acid degradation. Proteins placed by automatic annotation (unreviewed entries).

Sub-pathway: carbamoyl phosphate from L-arginine
Step 1 of 2: arginine deiminase (EC 3.5.3.6). Genes: arcA (B4V02_07235, A0A222WK19)
  L-arginine + H2O = L-citrulline + NH4(+) [RHEA:19597]
